Fructose and mannose metabolism - Argopecten irradians (bay scallop)
KEGG pathway airr00051
Organism: Argopecten irradians (bay scallop) (Eukaryotes > Animals > other Protostomes > Mollusks)
Derived from the reference map by orthology, which does not show that the pathway is active here.
Class: Metabolism > Carbohydrate metabolism

GDP-Man biosynthesis, Man => GDP-Man (module M01015, complete in this genome)
(1) D-Mannose => D-Mannose 6-phosphate. ATP + D-Mannose <=> ADP + D-Mannose 6-phosphate (R01326, EC 2.7.1.1). Catalysed by hexokinase: 138330404, 138335403, 138335519.
(2) D-Mannose 6-phosphate <=> D-Mannose 1-phosphate (R01818, EC 5.4.2.8). Catalysed by phosphomannomutase: 138323709.
(3) D-Mannose 1-phosphate => GDP-mannose. GTP + D-Mannose 1-phosphate <=> Diphosphate + GDP-mannose (R00885, EC 2.7.7.13). Catalysed by mannose-1-phosphate guanylyltransferase: 138308950, 138336709.

GDP-L-Fuc biosynthesis, GDP-Man => GDP-L-Fuc (module M01016, complete in this genome)
(1) GDP-mannose => GDP-4-dehydro-6-deoxy-D-mannose. GDP-mannose <=> GDP-4-dehydro-6-deoxy-D-mannose + H2O (R00888, EC 4.2.1.47). Catalysed by GDPmannose 4,6-dehydratase: 138315740.
(2) GDP-4-dehydro-6-deoxy-D-mannose => GDP-L-fucose. GDP-L-fucose + NADP+ <=> GDP-4-dehydro-6-deoxy-D-mannose + NADPH + H+ (R05692, EC 1.1.1.271). Catalysed by GDP-L-fucose synthase: 138305493, 138336023.

Further reactions
D-Fructose 6-phosphate <=> D-Mannose 6-phosphate. D-Mannose 6-phosphate <=> D-Fructose 6-phosphate (R00772, EC 5.3.1.8). Catalysed by mannose-6-phosphate isomerase: 138308294.
D-Fructose => D-Fructose 6-phosphate. ATP + D-Fructose <=> ADP + D-Fructose 6-phosphate (R00760, EC 2.7.1.1). Catalysed by hexokinase: 138330404, 138335403, 138335519.
D-Fructose 6-phosphate => D-Fructose 1,6-bisphosphate. ATP + D-Fructose 6-phosphate <=> ADP + D-Fructose 1,6-bisphosphate (R00756, EC 2.7.1.11). Catalysed by 6-phosphofructokinase 1: 138309291.
D-Fructose 1,6-bisphosphate => D-Fructose 6-phosphate. D-Fructose 1,6-bisphosphate + H2O <=> D-Fructose 6-phosphate + Orthophosphate (R00762, EC 3.1.3.11). Catalysed by fructose-1,6-bisphosphatase I: 138333312.
D-Fructose 1,6-bisphosphate <=> D-Glyceraldehyde 3-phosphate. D-Fructose 1,6-bisphosphate <=> Glycerone phosphate + D-Glyceraldehyde 3-phosphate (R01068, EC 4.1.2.13). Catalysed by fructose-bisphosphate aldolase, class I: 138331047, 138331602.
D-Glyceraldehyde 3-phosphate <=> Glycerone phosphate (R01015, EC 5.3.1.1). Catalysed by triosephosphate isomerase (TIM): 138315800.
beta-D-Fructose 2,6-bisphosphate => D-Fructose 6-phosphate. beta-D-Fructose 2,6-bisphosphate + H2O <=> D-Fructose 6-phosphate + Orthophosphate (R00763, EC 3.1.3.46). Catalysed by fructose-2,6-bisphosphatase: 138333827; 6-phosphofructo-2-kinase / fructose-2,6-biphosphatase 1: 138304868.
D-Fructose => D-Fructose 1-phosphate. ATP + D-Fructose <=> ADP + D-Fructose 1-phosphate (R00866, EC 2.7.1.3). Catalysed by ketohexokinase: 138331972.
D-Fructose 1-phosphate <=> Glycerone phosphate + D-Glyceraldehyde (R02568, EC 4.1.2.13). Catalysed by fructose-bisphosphate aldolase, class I: 138331047, 138331602.
D-Glyceraldehyde => D-Glyceraldehyde 3-phosphate. ATP + D-Glyceraldehyde <=> ADP + D-Glyceraldehyde 3-phosphate (R01059, EC 2.7.1.28). Catalysed by triose/dihydroxyacetone kinase / FAD-AMP lyase (cyclizing): 138319372.
beta-D-Fructose 2,6-bisphosphate => beta-D-Fructose 6-phosphate. beta-D-Fructose 2,6-bisphosphate + H2O <=> beta-D-Fructose 6-phosphate + Orthophosphate (R02731, EC 3.1.3.46). Catalysed by fructose-2,6-bisphosphatase: 138333827.
L-Rhamnonate => 2-Dehydro-3-deoxy-L-rhamnonate. L-Rhamnonate <=> 2-Dehydro-3-deoxy-L-rhamnonate + H2O (R03774, EC 4.2.1.90). Catalysed by L-rhamnonate dehydratase: 138328121.
D-Sorbitol <=> D-Fructose. D-Sorbitol + NAD+ <=> D-Fructose + NADH + H+ (R00875, EC 1.1.1.14). Catalysed by L-iditol 2-dehydrogenase: 138305120, 138317723, 138333025, 138333026.
D-Sorbitol <=> alpha-D-Glucose. D-Sorbitol + NADP+ <=> alpha-D-Glucose + NADPH + H+ (R01787, EC 1.1.1.21). Catalysed by aldehyde reductase: 138314175, 138314508, 138328802, 138329112, 138329510, 138334821, 138334822, 138334823.
alpha-D-Glucose <=> D-Fructose (R00878, EC 5.3.1.5). Catalysed by xylose isomerase: 138325763.
L-Fucose => L-Fucose 1-phosphate. ATP + L-Fucose <=> ADP + L-Fucose 1-phosphate (R03161, EC 2.7.1.52). Catalysed by fucokinase: 138315727.
L-Fucose 1-phosphate <=> GDP-L-fucose. GTP + L-Fucose 1-phosphate <=> Diphosphate + GDP-L-fucose (R01951, EC 2.7.7.30). Catalysed by fucose-1-phosphate guanylyltransferase: 138326692.
L-Fucose => L-Fucono-1,5-lactone. L-Fucose + NAD+ <=> L-Fucono-1,5-lactone + NADH + H+ (R08926, EC 1.1.1.122). Catalysed by D-threo-aldose 1-dehydrogenase: 138329259.
L-Fuconate => 2-Dehydro-3-deoxy-L-fuconate. L-Fuconate <=> 2-Dehydro-3-deoxy-L-fuconate + H2O (R03688, EC 4.2.1.68). Catalysed by L-fuconate dehydratase: 138325688.
alpha-L-Fucopyranose <=> beta-L-Fucopyranose (R10764, EC 5.1.3.29). Catalysed by L-fucose mutarotase: 138335278, 138335478.

Modules complete in this genome
GDP-L-Fuc biosynthesis, GDP-Man => GDP-L-Fuc (M01016)
GDP-Man biosynthesis, Man => GDP-Man (M01015)
GDP-Man biosynthesis, Fru-6P => GDP-Man (M01000)
